# Mannose type O-glycan biosynthesis - Gordonia polyisoprenivorans
KEGG pathway gpo00515
Organism: Gordonia polyisoprenivorans (Prokaryotes > Bacteria > Actinomycetota > Gordonia)
Genes are placed on KEGG's reference pathway by orthology. The organism may not use every step.
Class: Metabolism > Glycan biosynthesis and metabolism

[Reactions]
* Dolichyl phosphate D-mannose + [Protein]-L-serine => (Man)1 (Ser/Thr)1. Dolichyl phosphate D-mannose + [Protein]-L-serine <=> Dolichyl phosphate + G13027 (R07620, EC 2.4.1.109). Catalysed by dolichyl-phosphate-mannose-protein mannosyltransferase: GPOL_c13310.
